Non-homologous end-joining - Alicyclobacillus curvatus
KEGG pathway acur03450
Organism: Alicyclobacillus curvatus (Prokaryotes > Bacteria > Bacilli > Alicyclobacillus)
Projected from a reference pathway through KEGG orthologs, so not all of it need apply to this organism.
Class: Genetic Information Processing > Replication and repair

Genes:
- JZ785_06380: Ku protein [K10979]
- ligD (JZ785_06390): non-homologous end-joining DNA ligase [K01971; EC 6.5.1.1]
